UMP biosynthesis via salvage pathway in Alloalcanivorax dieselolei B5

Class: Pyrimidine metabolism. Proteins placed by automatic annotation (unreviewed entries).

Sub-pathway: UMP from uracil
Step 1 of 1: uracil phosphoribosyltransferase (EC 2.4.2.9). Genes: upp (B5T_01024, K0C9R3)
  UMP + diphosphate = 5-phospho-alpha-D-ribose 1-diphosphate + uracil [RHEA:13017]
